Organism: Rubinisphaera brasiliensis DSM 5305. Proteins placed by automatic annotation (unreviewed entries).

Sub-pathway: myo-inositol from D-glucose 6-phosphate
Step 2 of 2: inositol-phosphate phosphatase (EC 3.1.3.25). Genes: Plabr_4686 (F0SPE9)
  a myo-inositol phosphate + H2O = myo-inositol + phosphate [RHEA:24056]

Pathway: myo-inositol biosynthesis (polyol metabolism) in Rubinisphaera brasiliensis DSM 5305.
